DUMP biosynthesis in Allostigmatella erecta

Class: Pyrimidine metabolism. Proteins placed by automatic annotation (unreviewed entries).

Sub-pathway: dUMP from dCTP (dUTP route)
Step 2 of 2: dUTP diphosphatase (EC 3.6.1.23). Genes: dut (SAMN05443639_102225, A0A1I0CRV6)
  dUTP + H2O = dUMP + diphosphate + H(+) [RHEA:10248]
